# Caffeine metabolism - Phasianus colchicus (Ring-necked pheasant)
KEGG pathway pcoc00232
Organism: Phasianus colchicus (Ring-necked pheasant) (Eukaryotes > Animals > Birds > Galliformes)
Derived from the reference map by orthology, which does not show that the pathway is active here.
Class: Metabolism > Biosynthesis of other secondary metabolites

Reactions
- 1-Methylxanthine => 1-Methyluric acid. 1-Methylxanthine + H2O + Oxygen <=> 1-Methyluric acid + Hydrogen peroxide (R07942, EC 1.17.3.2). Catalysed by xanthine dehydrogenase/oxidase: XDH (116235286).
- 1,3,7-Trimethyluric acid => 3,6,8-Trimethylallantoin. 1,3,7-Trimethyluric acid + Oxygen + 2 H2O <=> 3,6,8-Trimethylallantoin + CO2 + Hydrogen peroxide (R07981, EC 1.7.3.3). Catalysed by urate oxidase: 116233357.
- 1,7-Dimethylxanthine <=> 5-Acetylamino-6-formylamino-3-methyluracil (R07940, EC 2.3.1.5). Catalysed by arylamine N-acetyltransferase: 116244056, 116244057, 116244058.
- 1,7-Dimethylxanthine => 1,7-Dimethyluric acid. 1,7-Dimethylxanthine + Oxygen + H2O <=> 1,7-Dimethyluric acid + Hydrogen peroxide (R07977, EC 1.17.3.2). Catalysed by xanthine dehydrogenase/oxidase: XDH.
- Theobromine => 3,7-Dimethyluric acid. Theobromine + H2O + Oxygen <=> 3,7-Dimethyluric acid + Hydrogen peroxide (R07978, EC 1.17.3.2). Catalysed by xanthine dehydrogenase/oxidase: XDH.
- 7-Methylxanthine => 7-Methyluric acid. 7-Methylxanthine + Oxygen + H2O <=> 7-Methyluric acid + Hydrogen peroxide (R07979, EC 1.17.3.2). Catalysed by xanthine dehydrogenase/oxidase: XDH.
